EMBL GEMs Algoriphagus mannitolivorans DSM 15301: Purine and Pyrimidine Biosynthesis
Organism: Algoriphagus mannitolivorans DSM 15301
23 reactions and 21 genes.
The model file names no subsystems; reactions are grouped by the subsystem or pathway that their identifiers have in BiGG, VMH, KEGG or MetaCyc, so a group may be only a fragment of its pathway.

reaction | equation | compartment | EC | gene rule | PMID
Adenylosuccinate synthase | L-Aspartate + GTP + IMP -> N6-(1,2-Dicarboxyethyl)-AMP + GDP + 2 H+ + Phosphate | cytosol | 6.3.4.4 | WP_026951212.1 | -
Adenylsuccinate lyase | N6-(1,2-Dicarboxyethyl)-AMP <-> AMP + Fumarate | cytosol | 4.3.2.2 | WP_026951458.1 | -
Adenylosuccinate lyase | (S)-2-[5-Amino-1-(5-phospho-D-ribosyl)imidazole-4-carboxamido]succinate <-> 5-Amino-1-(5-Phospho-D-ribosyl)imidazole-4-carboxamide + Fumarate | cytosol | 4.3.2.2 | WP_026951458.1 | -
Phosphoribosylaminoimidazolecarboxamide formyltransferase | 10-Formyltetrahydrofolate + 5-Amino-1-(5-Phospho-D-ribosyl)imidazole-4-carboxamide <-> 5-Formamido-1-(5-phospho-D-ribosyl)imidazole-4-carboxamide + 5,6,7,8-Tetrahydrofolate | cytosol | 2.1.2.3 | WP_026951070.1 | -
IMP cyclohydrolase | H2O + IMP <-> 5-Formamido-1-(5-phospho-D-ribosyl)imidazole-4-carboxamide | cytosol | 3.5.4.10 | WP_026951070.1 | -
Phosphoribosylglycinamide formyltransferase | 10-Formyltetrahydrofolate + N1-(5-Phospho-D-ribosyl)glycinamide <-> N2-Formyl-N1-(5-phospho-D-ribosyl)glycinamide + H+ + 5,6,7,8-Tetrahydrofolate | cytosol | 2.1.2.2 | WP_026951072.1 | -
Phosphoribosylformylglycinamidine synthase | ATP + N2-Formyl-N1-(5-phospho-D-ribosyl)glycinamide + L-Glutamine + H2O -> ADP + 2-(Formamido)-N1-(5-phospho-D-ribosyl)acetamidine + L-Glutamate + H+ + Phosphate | cytosol | 6.3.5.3 | WP_026950490.1 | -
Phosphoribosylaminoimidazole synthase | ATP + 2-(Formamido)-N1-(5-phospho-D-ribosyl)acetamidine -> ADP + 5-amino-1-(5-phospho-D-ribosyl)imidazole + 2 H+ + Phosphate | cytosol | 6.3.3.1 | WP_026953084.1 | -
Aspartate carbamoyltransferase | L-Aspartate + Carbamoyl phosphate -> N-Carbamoyl-L-aspartate + H+ + Phosphate | cytosol | 2.1.3.2 | WP_026951470.1 | -
Dihydroorotase | (S)-Dihydroorotate + H2O <-> N-Carbamoyl-L-aspartate + H+ | cytosol | 3.5.2.3 | WP_026950870.1 or WP_026951832.1 or WP_026952602.1 | -
CTP synthase (glutamine) | ATP + L-Glutamine + H2O + UTP -> ADP + CTP + L-Glutamate + 2 H+ + Phosphate | cytosol | 6.3.4.2 | WP_026953410.1 | -
Dihydoorotic acid dehydrogenase (quinone8) | (S)-Dihydroorotate + Ubiquinone-8 -> Orotate + Ubiquinol-8 | cytosol | - | WP_026951982.1 | -
Orotate phosphoribosyltransferase | Orotidine 5'-phosphate + Diphosphate <-> Orotate + 5-Phospho-alpha-D-ribose 1-diphosphate | cytosol | 2.4.2.10 | WP_026952884.1 | -
Glutamine phosphoribosyldiphosphate amidotransferase | L-Glutamine + H2O + 5-Phospho-alpha-D-ribose 1-diphosphate -> L-Glutamate + Diphosphate + 5-Phospho-beta-D-ribosylamine | cytosol | 2.4.2.14 | WP_026950449.1 | -
Phosphoribosylglycinamide synthase | ATP + Glycine + 5-Phospho-beta-D-ribosylamine <-> ADP + N1-(5-Phospho-D-ribosyl)glycinamide + H+ + Phosphate | cytosol | 6.3.4.13 | WP_026950299.1 | -
Dihydroorotic acid (menaquinone-8) | (S)-Dihydroorotate + Menaquinone 8 -> Menaquinol 8 + Orotate | cytosol | - | WP_026951982.1 | -
Dihydoorotic acid dehydrogenase  irreversible | (S)-Dihydroorotate + O2 -> Hydrogen peroxide + Orotate | cytosol | 1.3.99.11 | WP_026951982.1 | -
IMP dehydrogenase | H2O + IMP + Nicotinamide adenine dinucleotide -> H+ + Nicotinamide adenine dinucleotide - reduced + Xanthosine 5'-phosphate | cytosol | 1.1.1.205 | WP_026953153.1 or WP_026953365.1 | -
GMP synthase | ATP + Ammonium + Xanthosine 5'-phosphate -> AMP + GMP + 2 H+ + Diphosphate | cytosol | 6.3.5.2 | WP_026950413.1 | -
Guanylate kinase  GMPdATP | DATP + GMP <-> DADP + GDP | cytosol | 2.7.4.8 | WP_026953233.1 | -
GMP synthase | ATP + L-Glutamine + H2O + Xanthosine 5'-phosphate -> AMP + L-Glutamate + GMP + 2 H+ + Diphosphate | cytosol | 6.3.5.2 | WP_026950413.1 | -
Orotidine-5'-phosphate decarboxylase | H+ + Orotidine 5'-phosphate -> CO2 + UMP | cytosol | 4.1.1.23 | WP_026950540.1 | -
Phosphoribosylaminoimidazolesuccinocarboxamide synthase | 5-amino-1-(5-phospho-D-ribosyl)imidazole-4-carboxylate + L-Aspartate + ATP -> (S)-2-[5-Amino-1-(5-phospho-D-ribosyl)imidazole-4-carboxamido]succinate + ADP + H+ + Phosphate | cytosol | 6.3.2.6 | WP_026952371.1 | -